Malonyl-CoA biosynthesis in Marinobacter nitratireducens

Class: Lipid metabolism. Proteins placed by automatic annotation (unreviewed entries).

Sub-pathway: malonyl-CoA from acetyl-CoA
Step 1 of 1: biotin carboxylase (EC 6.3.4.14). Genes: D777_02666 (A0A072MZ78)
  N(6)-biotinyl-L-lysyl-[protein] + hydrogencarbonate + ATP = N(6)-carboxybiotinyl-L-lysyl-[protein] + ADP + phosphate + H(+) [RHEA:13501]
Step 1 of 1: acetyl-CoA carboxytransferase (EC 2.1.3.15). Genes: accD (D777_00946, A0A072N4W8), accA (D777_01419, A0A072NI07)
  N(6)-carboxybiotinyl-L-lysyl-[protein] + acetyl-CoA = N(6)-biotinyl-L-lysyl-[protein] + malonyl-CoA [RHEA:54728]
